diacylglyceryl-N,N,N-trimethylhomoserine biosynthesis

Organism: Volvox carteri
Source: VcarteriCyc enzyme list, placed on PMN pathways by enzyme name (computationally predicted pathway/genome database)

Reactions in order:
1. S-adenosyl-L-methionine + a 1,2-diacyl-sn-glycerol => a diacylglycerolhomoserine + S-methyl-5'-thioadenosine + H+ (RXN-12347)
   enzyme: diacylglycerol 3-amino-3-carboxypropyl transferase, encoded by Vocar.0003s0199
2. 3 S-adenosyl-L-methionine + a diacylglycerolhomoserine => a diacylglyceryl-N,N,N-trimethyl-L-homoserine + 3 S-adenosyl-L-homocysteine + 3 H+ (EC 2.1.1; RXN-12348)
   enzyme: diacylglycerolhomoserine N,N,N-trimethyltransferase, encoded by Vocar.0003s0199

Genes (1): Vocar.0003s0199

Identifier: PWY-6795
Synonyms: betaine lipid biosynthesis
Pathway class: Fatty Acid and Lipid Biosynthesis
Evidence in the reference record: computational

Summary (from the reference record of this pathway):
Background Polar lipids are essential components of all biological membranes. Glycerolipids are the most common and contain a diacylglycerol moiety to which a polar head group is attached. A head group can be a carbohydrate moiety, as in the plant galactolipids or a phosphorylester as in the glycerophospholipids. Betaine lipids are a third class of glycerolipids in which a quaternary amine alcohol is bound in an ether linkage to the diacylglycerol moiety. They are non-phosphorous glycerolipid analogs of a phosphatidylcholine [PMID 11331765]. About this Pathway The betaine lipid diacylglycerol-NNN-trimethylhomoserine (DGTS) and a closely related isoform diacylglycerol-O-2'-hydroxymethyl N,N,N,-trimethyl-β-alanine were discovered in the unicellular alga Ochromonas danica [PMID 4367424]. The biosynthesis of these lipids has been studied in phosphate starved cells of the purple bacterium Rhodobacter sphaeroides. DGTS has also been found in the green alga Chlamydomonas reinhardtii and other lower plants and fungi, and may take the place of phosphatidylcholine in the membranes of these organisms. Specifically, DGTS has been found to be a significant polar acyl lipid of the chloroplast thylakoid membrane in Chlamydomonas reinhardtii [PMID 7077145]. However, it is also present in the cellular fraction. Cellular DGTS contains a greater proportion of C-20 and equal amounts of saturated and tetraene fatty acids. The DGTS of the thylakoids is richer in trienes.
